# Bacterial chemotaxis - Qipengyuania spongiae
KEGG pathway qsp02030
Organism: Qipengyuania spongiae (Prokaryotes > Bacteria > Alphaproteobacteria > Qipengyuania)
The steps and any description are KEGG's general ones. This genome's genes are matched to them by orthology.
Class: Cellular Processes > Cell motility

Interactions and regulation (reference wiring, genes placed by orthology):
  L1F33_04985 [cheA] activates L1F33_04975 [cheY] and cheB/L1F33_00855 [cheB] by phosphorylation.
  cheB/L1F33_00855 [cheB] activates and inhibits L1F33_04955 [mcp]/L1F33_11395 [mcp] by demethylation.
  L1F33_04955 [mcp]/L1F33_11395 [mcp] activates the complex of L1F33_04980 [cheW] + L1F33_04985 [cheA].
  L1F33_04975 [cheY] acts indirectly on the complex of fliN + L1F33_00640 [fliM] + fliG.
  The complex of fliN + L1F33_00640 [fliM] + fliG acts indirectly on the complex of motA/L1F33_00720 [motA] + L1F33_00785 [motB].
  L1F33_00860 [cheR]/L1F33_04965 [cheR] activates and inhibits L1F33_04955 [mcp]/L1F33_11395 [mcp] by methylation.
  fliN inhibits L1F33_04975 [cheY] by dephosphorylation.
  Dipeptide activates L1F33_04110 [dppA].

Genes:
  L1F33_04955: methyl-accepting chemotaxis protein [K03406]
  L1F33_11395: methyl-accepting chemotaxis protein [K03406]
  L1F33_04110: ABC transporter substrate-binding protein [K12368]
  L1F33_04985: chemotaxis protein CheA [K03407; EC 2.7.13.3]
  L1F33_04980: chemotaxis protein CheW [K03408]
  L1F33_04975: response regulator [K03413]
  L1F33_00855: chemotaxis protein CheB [K03412; EC 3.1.1.61, 3.5.1.44]
  cheB (L1F33_04970): chemotaxis-specific protein-glutamate methyltransferase CheB [K03412; EC 3.1.1.61, 3.5.1.44]
  L1F33_00860: protein-glutamate O-methyltransferase CheR [K00575; EC 2.1.1.80]
  L1F33_04965: protein-glutamate O-methyltransferase CheR [K00575; EC 2.1.1.80]
  fliG (L1F33_00610): flagellar motor switch protein FliG [K02410]
  L1F33_00640: FliM/FliN family flagellar motor C-terminal domain-containing protein [K02416]
  fliN (L1F33_00645): flagellar motor switch protein FliN [K02417]
  L1F33_00720: MotA/TolQ/ExbB proton channel family protein [K02556]
  motA (L1F33_00780): flagellar motor stator protein MotA [K02556]
  L1F33_00785: OmpA family protein [K02557]
